NADH dehydrogenase in Candidatus Bandiella numerosa

Genome GCF_029981845.1 (Alphaproteobacteria); 15 of 15 orthologous groups present.

- NuoB, NADH:ubiquinone oxidoreductase 20 kD subunit (chain B) or related Fe-S oxidoreductase (COG0377; EC 7.1.1.2): N3Z17_RS00585 (WP_282472086.1, 180 aa)
- NuoD, NADH:ubiquinone oxidoreductase 49 kD subunit (chain D) (COG0649; EC 7.1.1.2): N3Z17_RS00170 (WP_282472009.1, 397 aa)
- NuoK, NADH:ubiquinone oxidoreductase subunit 11 or 4L (chain K) (COG0713; EC 7.1.1.2): N3Z17_RS05635 (WP_282471745.1, 106 aa)
- NuoA, NADH:ubiquinone oxidoreductase subunit 3 (chain A) (COG0838; EC 7.1.1.2): N3Z17_RS00590 (WP_282472087.1, 123 aa)
- NuoJ, NADH:ubiquinone oxidoreductase subunit 6 (chain J) (COG0839; EC 7.1.1.2): N3Z17_RS05640 (WP_282471746.1, 204 aa)
- NuoC, NADH:ubiquinone oxidoreductase 27 kD subunit (chain C) (COG0852; EC 7.1.1.2): N3Z17_RS06120 (WP_282471833.1, 200 aa)
- NuoH, NADH:ubiquinone oxidoreductase subunit 1 (chain H) (COG1005; EC 7.1.1.2): N3Z17_RS03550 (WP_282471367.1, 332 aa)
- NuoN, NADH:ubiquinone oxidoreductase subunit 2 (chain N) (COG1007; EC 7.1.1.2): N3Z17_RS05620 (WP_282471742.1, 490 aa)
- NuoM, NADH:ubiquinone oxidoreductase subunit 4 (chain M) (COG1008; EC 7.1.1.2): N3Z17_RS05625 (WP_282471743.1, 496 aa)
- NuoL, Membrane H+-translocase/NADH:ubiquinone oxidoreductase subunit 5 (chain L)/Multisubunit Na+/H+ antiporter, MnhA subunit (COG1009; EC 7.1.1.2): N3Z17_RS05630 (WP_282471744.1, 644 aa)
- NuoG, NADH dehydrogenase/NADH:ubiquinone oxidoreductase 75 kD subunit (chain G) (COG1034; EC 7.1.1.2): N3Z17_RS03830 (WP_282471419.1, 671 aa)
- NuoI, Formate hydrogenlyase subunit 6/NADH:ubiquinone oxidoreductase 23 kD subunit (chain I) (COG1143; EC 7.1.1.2): N3Z17_RS03045 (WP_236869725.1, 159 aa)
- NuoF, NADH:ubiquinone oxidoreductase, NADH-binding 51 kD subunit (chain F) (COG1894; EC 7.1.1.2): N3Z17_RS03870 (WP_282471427.1, 423 aa)
- NuoE, NADH:ubiquinone oxidoreductase 24 kD subunit (chain E) (COG1905; EC 7.1.1.2): N3Z17_RS00165 (WP_282472008.1, 175 aa)
- NDUFA12, NADH:ubiquinone oxidoreductase NDUFA12 subunit (Leigh syndrome) (COG3761): N3Z17_RS02345 (WP_282472405.1, 120 aa)
